# External stimuli response > light > red/far red light > phytochrome-mediated agravitropism

Organism: Oropetium thomaeum
Source: MapMan bin assignment (PLAZA 5.0)

External stimuli response > light > red/far red light > phytochrome-mediated agravitropism > regulator (GIL1) (1):
Ot_Chr4_g23673

Identifier: 26.1.1.8
Parent bin: External stimuli response > light > red/far red light
Child terms with annotated genes: External stimuli response > light > red/far red light > phytochrome-mediated agravitropism > regulator (GIL1) (1)
